One subsystem of EMBL GEMs Caldanaerobius polysaccharolyticus DSM 13641, a genome-scale metabolic model of Caldanaerobius polysaccharolyticus DSM 13641: 3 reactions and 8 genes.
The model file names no subsystems; reactions are grouped by the subsystem or pathway that their identifiers have in BiGG, VMH, KEGG or MetaCyc, so a group may be only a fragment of its pathway.

- ATP + L-Glutamate + Ammonium → ADP + L-Glutamine + H+ + Phosphate in the cytosol. Glutamine synthetase (EC 6.3.1.2), encoded by WP_026485811.1 or WP_026487411.1.
- 2-Oxoglutarate + L-Glutamine + H+ + NADH → 2 L-Glutamate + NAD+ in the cytosol. Glutamate synthase  NADH2 (EC 1.4.1.14), encoded by WP_026487406.1 and WP_026487407.1 and WP_026487408.1 and WP_026487409.1 and WP_026487410.1.
- 2-Oxoglutarate + L-Glutamine + H+ + NADPH → 2 L-Glutamate + NADP+ in the cytosol. Glutamate synthase (NADPH) (EC 1.4.1.13), encoded by WP_026487358.1 and WP_026487407.1.

Genes: WP_026485811.1, WP_026487411.1, WP_026487406.1, WP_026487407.1, WP_026487408.1, WP_026487409.1, WP_026487410.1, WP_026487358.1

Subsystem: Glutamate metabolism